Organism: Arthrobacter glacialis. Proteins placed by automatic annotation (unreviewed entries).

Member: UDP-N-acetylglucosamine diphosphorylase (EC 2.7.7.23); glucosamine-1-phosphate N-acetyltransferase (EC 2.3.1.157). Genes: glmU (CVS27_03120, A0A2S4A100)
  N-acetyl-alpha-D-glucosamine 1-phosphate + UTP + H(+) = UDP-N-acetyl-alpha-D-glucosamine + diphosphate [RHEA:13509]
  alpha-D-glucosamine 1-phosphate + acetyl-CoA = N-acetyl-alpha-D-glucosamine 1-phosphate + CoA + H(+) [RHEA:13725]

Pathway: LPS lipid A biosynthesis (bacterial outer membrane biogenesis) in Arthrobacter glacialis.
